DTTP biosynthesis in Paecilomyces variotii No. 5

Class: Pyrimidine metabolism. Proteins placed by automatic annotation (unreviewed entries).

Member: thymidylate synthase (EC 2.1.1.45). Genes: PVAR5_3234 (V5FXX6)
  dUMP + (6R)-5,10-methylene-5,6,7,8-tetrahydrofolate = 7,8-dihydrofolate + dTMP [RHEA:12104]
